Vitamins and Cofactor Biosynthesis in Zymomonas mobilis subsp pomaceae ATCC 29192
Subsystem of EMBL GEMs Zymomonas mobilis subsp pomaceae ATCC 29192, a genome-scale metabolic model of Zymomonas mobilis subsp pomaceae ATCC 29192. It holds 5 reactions and 3 genes.
The model file names no subsystems; reactions are grouped by the subsystem or pathway that their identifiers have in BiGG, VMH, KEGG or MetaCyc, so a group may be only a fragment of its pathway.

reaction | equation | compartment | EC | gene rule | PMID
CPPPGOAN2: Oxygen Independent coproporphyrinogen-III oxidase | 2 S-Adenosyl-L-methionine + Coproporphyrinogen III + 2 NADPH + 2 Ferredoxin (oxidized form 4:2) => 2 CO2 + 2 5'-Deoxyadenosine + 2 H+ + 2 L-Methionine + 2 NADP+ + Protoporphyrinogen IX + 2 Ferredoxin (reduced form 4:2) | cytosol | - | WP_013934428.1 | -
HMPK2: Hydroxymethylpyrimidine kinase (CTP) | 4-Amino-5-hydroxymethyl-2-methylpyrimidine + CTP => 4-Amino-2-methyl-5-phosphomethylpyrimidine + CDP + H+ | cytosol | - | WP_013933577.1 | -
HMPK3: Hydroxymethylpyrimidine kinase (UTP) | 4-Amino-5-hydroxymethyl-2-methylpyrimidine + UTP => 4-Amino-2-methyl-5-phosphomethylpyrimidine + H+ + UDP | cytosol | - | WP_013933577.1 | -
HMPK4: Hydroxymethylpyrimidine kinase (GTP) | 4-Amino-5-hydroxymethyl-2-methylpyrimidine + GTP => 4-Amino-2-methyl-5-phosphomethylpyrimidine + GDP + H+ | cytosol | - | WP_013933577.1 | -
PPNCL: Phosphopantothenate-cysteine ligase | D-4'-Phosphopantothenate + CTP + L-Cysteine => N-((R)-4-Phosphopantothenoyl)-L-cysteine + CDP + H+ + Phosphate | cytosol | 6.3.2.5 | WP_013933415.1 | -